Organism: Erigeron canadensis
Source: MapMan bin assignment (PLAZA 5.0)

Multi-functional transporter (2):
ECA233G5893, ECA234G1682

MapMan bin: Phytohormone action > gibberellin > transport
Identifier: 11.6.4
Parent bin: Phytohormone action > gibberellin
Child terms with annotated genes: Phytohormone action > gibberellin > transport > multi-functional transporter (NPF3.1) (2)
